# Pus10
Organism: Rattus norvegicus (translated from human by orthology)
Identifier: A0A0G2K0U8

Regulation collected from pathway and interaction resources:
- A6J4J4 acts on Pus10 [SPIKE; PMID 17525332]
- Atr acts on Pus10 [SPIKE; PMID 18077418]
- A0A0G2JSI8 regulates transcription of Pus10 [HTRIdb; PMID 20610535]
- Foxp3 regulates transcription of Pus10 [HTRIdb; PMID 20554955]
- Binding partners, no direction known: A6KDR6 [HINT, HuRI, IntAct; PMID 33961781, 32296183]